Phytohormone action > signalling peptides > NCRP (non-cysteine-rich-peptide) category > PIP/PIPL-peptide activity > PIP/PIPL peptide receptor (RLK7)
Arabidopsis thaliana, MapMan bin assignment (PLAZA 5.0)

Identifier: 11.10.1.1.2
Parent bin: Phytohormone action > signalling peptides > NCRP (non-cysteine-rich-peptide) category > PIP/PIPL-peptide activity

Genes assigned to this bin (2):
- IKU2 (Leucine-rich repeat protein kinase family protein)
- LRR XI-23 (Leucine-rich receptor-like protein kinase family protein)
